MapMan bin: Vesicle trafficking > ER export trafficking > Coat protein II (COPII) coatomer machinery > coat protein recruiting > small GTPase (Sar1)
Species: Cardamine hirsuta
Database: MapMan bin assignment (PLAZA 5.0)
Identifier: 22.1.1.2.1
Parent bin: Vesicle trafficking > ER export trafficking > Coat protein II (COPII) coatomer machinery > coat protein recruiting

Genes assigned to this bin (3):
- CARHR289870
- CARHR001910
- CARHR009120
